Gut microbiome atlas model msp_0094: genome-scale metabolic model of unclassified Roseburia (metagenomic species pangenome msp_0094)
An automatically built model of a metagenomic species pangenome from the Human Gut Microbiome Atlas. It has no gene rules.

The model has 1681 reactions, 1600 metabolites and 0 genes. Metabolites by compartment: cytosol 1448, boundary 147, extracellular 4, extracellularC 1.
The model file names no subsystems; reactions are grouped by the subsystem or pathway that their identifiers have in BiGG, VMH, KEGG or MetaCyc, so a group may be only a fragment of its pathway.

Subsystems (reactions, genes):
- Reactions with no subsystem: 478, 0
- Transport: 160, 0
- Exchange and demand reactions: 138, 0
- Purine metabolism: 69, 0
- Pyrimidine metabolism: 52, 0
- Fatty acid biosynthesis: 40, 0
- Porphyrin and chlorophyll metabolism: 39, 0
- Arginine and proline metabolism: 25, 0
- Cysteine and methionine metabolism: 25, 0
- Amino sugar and nucleotide sugar metabolism: 23, 0
- Glycine, serine and threonine metabolism: 23, 0
- Galactose metabolism: 20, 0
- Glycolysis / Gluconeogenesis: 19, 0
- Starch and sucrose metabolism: 18, 0
- Nicotinate and nicotinamide metabolism: 18, 0
- Pentose and glucuronate interconversions: 18, 0
- Phenylalanine, tyrosine and tryptophan biosynthesis: 18, 0
- Aminoacyl-tRNA biosynthesis: 17, 0
- Alanine, aspartate and glutamate metabolism: 16, 0
- Lysine biosynthesis: 16, 0
- Terpenoid backbone biosynthesis: 16, 0
- Glycerolipid metabolism: 15, 0
- One carbon pool by folate: 14, 0
- Pentose phosphate pathway: 14, 0
- Pantothenate and CoA biosynthesis: 13, 0
- Valine, leucine and isoleucine biosynthesis: 13, 0
- Glyoxylate and dicarboxylate metabolism: 12, 0
- Glycerophospholipid metabolism: 12, 0
- Fructose and mannose metabolism: 12, 0
- Histidine metabolism: 12, 0
- Valine, leucine and isoleucine degradation: 12, 0
- Fatty Acid Degradation: 11, 0
- Tyrosine metabolism: 11, 0
- Peptidoglycan biosynthesis: 11, 0
- Riboflavin metabolism: 10, 0
- Citrate cycle (TCA cycle): 10, 0
- Propanoate metabolism: 10, 0
- Thiamine metabolism: 10, 0
- Ubiquinone and other terpenoid-quinone biosynthesis: 10, 0
- Pyruvate metabolism: 9, 0
- Phenylalanine metabolism: 9, 0
- Lipopolysaccharide biosynthesis: 9, 0
- Drug metabolism - other enzymes: 9, 0
- Methane metabolism: 8, 0
- Butanoate metabolism: 8, 0
- Folate biosynthesis: 7, 0
- Selenocompound metabolism: 7, 0
- Glutathione metabolism: 6, 0
- Streptomycin biosynthesis: 6, 0
- Sulfur metabolism: 6, 0
- Tryptophan metabolism: 6, 0
- Sphingolipid metabolism: 6, 0
- Nitrogen metabolism: 5, 0
- Vitamin B6 metabolism: 5, 0
- Lysine degradation: 5, 0
- Chloroalkane and chloroalkene degradation: 5, 0
- beta-Alanine metabolism: 4, 0
- Phosphonate and phosphinate metabolism: 4, 0
- Biotin metabolism: 4, 0
- Primary bile acid biosynthesis: 4, 0
- D-Glutamine and D-glutamate metabolism: 3, 0
- D-Alanine metabolism: 3, 0
- Benzoate degradation: 3, 0
- D-Arginine and D-ornithine metabolism: 3, 0
- alpha-Linolenic acid metabolism: 3, 0
- Drug metabolism - cytochrome P450: 3, 0
- Taurine and hypotaurine metabolism: 2, 0
- Synthesis and degradation of ketone bodies: 2, 0
- Carbon fixation in photosynthetic organisms: 2, 0
- Inositol phosphate metabolism: 2, 0
- Aminobenzoate degradation: 2, 0
- L-idonate degradation: 2, 0
- Cyanoamino acid metabolism: 2, 0
- Ascorbate and aldarate metabolism: 2, 0
- Ether lipid metabolism: 2, 0
- Phenylpropanoid biosynthesis: 2, 0
- Butirosin and neomycin biosynthesis: 2, 0
- Limonene and pinene degradation: 2, 0
- Naphthalene degradation: 2, 0
- Metabolism of xenobiotics by cytochrome P450: 2, 0
- Arachidonic acid metabolism: 2, 0
- adenosylcobalamin biosynthesis II (aerobic): 2, 0
- Geraniol degradation: 2, 0
- superpathway of fatty acid biosynthesis II (plant): 2, 0
- (aminomethyl)phosphonate degradation: 1, 0
- pyruvate fermentation to acetate and lactate I: 1, 0
- superoxide radicals degradation: 1, 0
- glucose and glucose-1-phosphate degradation: 1, 0
- S-methyl-5-thio-alpha-D-ribose 1-phosphate degradation II: 1, 0
- Fatty acid elongation: 1, 0
- succinoglycan biosynthesis: 1, 0
- sedoheptulose bisphosphate bypass: 1, 0
- L-lysine biosynthesis I: 1, 0
- C5-Branched dibasic acid metabolism: 1, 0
- methylglyoxal degradation VI: 1, 0
- superpathway of seleno-compound metabolism: 1, 0
- Caprolactam degradation: 1, 0
- Steroid hormone biosynthesis: 1, 0
- lactose degradation II: 1, 0
- galactitol degradation: 1, 0
- poly(ribitol phosphate) wall teichoic acid biosynthesis I (B. subtilis): 1, 0
- acetyl-CoA fermentation to butanoate II: 1, 0
- Biosynthesis of ansamycins: 1, 0
- colanic acid building blocks biosynthesis: 1, 0
- kojibiose degradation: 1, 0
- long-chain fatty acid activation: 1, 0
- N-Glycan biosynthesis: 1, 0
- S-adenosyl-L-methionine cycle I: 1, 0
- Glycosphingolipid biosynthesis - ganglio series: 1, 0
- Penicillin and cephalosporin biosynthesis: 1, 0
- UREA CYCLE: 1, 0
- vancomycin resistance I: 1, 0
- Biosynthesis of unsaturated fatty acids: 1, 0
- superpathway of branched chain amino acid biosynthesis: 1, 0
- superpathway of phospholipid biosynthesis I (bacteria): 1, 0
- Flavone and flavonol biosynthesis: 1, 0
- ketogluconate metabolism: 1, 0
- ATP biosynthesis: 1, 0
- L-leucine degradation I: 1, 0

Biomass reaction Biomass_Bacteria: 54.613 H2O + 59.98 ATP + 0.001787 NAD + 4.5e-05 NADH + 0.000335 NADPH + 0.000112 NADP + 0.000168 CoA + 0.01128 NH3 + 0.000223 FAD + 0.000223 Pyridoxal phosphate + 0.000223 S-Adenosyl-L-methionine + 0.000279 Acetyl-CoA + 0.2557 L-Glutamate + 0.000223 Heme + 0.003008 Mn2+ + 0.5953 Glycine + 0.003008 Zn2+ + 0.4991 L-Alanine + 0.2091 GTP + 0.3334 L-Lysine + 0.2342 L-Aspartate + 0.000223 GSH + 0.00376 Sulfate + 0.2874 L-Arginine + 0.1298 CTP + 0.2557 L-Glutamine + 0.2097 L-Serine + 0.000223 TPP + 0.003008 Cu2+ + 0.1493 L-Methionine + 0.1401 UTP + 0.004512 Ca2+ + 0.05523 L-Tryptophan + 0.18 L-Phenylalanine + 0.134 L-Tyrosine + 3.1e-05 Malonyl-CoA + 9.8e-05 Succinyl-CoA + 0.08899 L-Cysteine + 0.000223 Tetrahydrofolate + 0.004512 Cl- + 0.4378 L-Leucine + 0.02481 dATP + 0.03327 Putrescine + 0.0921 L-Histidine + 0.000223 5-10-Methylenetetrahydrofolate + 0.2148 L-Proline + 0.2342 L-Asparagine + 0.003008 Co2+ + 0.4119 L-Valine + 0.2465 L-Threonine + 0.000223 10-Formyltetrahydrofolate + 0.000223 Chorismate + 0.000223 Riboflavin + 0.02561 dGTP + 0.007519 Mg + 0.006744 Spermidine + 0.2823 L-Isoleucine + 0.000223 5-Methyltetrahydrofolate + 0.02561 dCTP + 0.02481 TTP + 0.000223 Siroheme + 5.5e-05 Bactoprenyl diphosphate + 0.006767 Fe2+ + 0.006767 fe3 + 0.001345 two linked disacharide tripeptide murein units (uncrosslinked, middle of chain) + 0.000605 two disacharide linked murein units, tripeptide crosslinked tetrapeptide (A2pm->D-ala) (middle of chain) + 0.005381 two linked disacharide tetrapeptide murein units (uncrosslinked, middle of chain) + 0.005448 two disacharide linked murein units, tetrapeptide corsslinked tetrapeptide (A2pm->D-ala) (middle of chain) + 0.000673 three disacharide linked murein units (tetrapeptide crosslinked tetrapeptide (A2pm->D-ala) & tetrapeptide corsslinked tetrapeptide (A2pm->D-ala)) (middle of chain) => 59.81 ADP + 58.8062 Phosphate + 0.7498 PPi + 59.81 H+ + Biomass